Organism: Perca fluviatilis. Proteins placed by automatic annotation (unreviewed entries).

Sub-pathway: L-cysteine from L-homocysteine and L-serine
Step 1 of 2: cystathionine beta-synthase (EC 4.2.1.22). Genes: PFLUV_G00146280 (A0A6A5ENV9)
  L-homocysteine + L-serine = L,L-cystathionine + H2O [RHEA:10112]
Step 2 of 2: cystathionine gamma-lyase (EC 4.4.1.1); homocysteine desulfhydrase (EC 4.4.1.2). Genes: PFLUV_G00109630 (A0A6A5F931)
  L,L-cystathionine + H2O = 2-oxobutanoate + L-cysteine + NH4(+) [RHEA:14005]
  L-cysteine + H2O = hydrogen sulfide + pyruvate + NH4(+) + H(+) [RHEA:24931]
  L-homocysteine + H2O = 2-oxobutanoate + hydrogen sulfide + NH4(+) + H(+) [RHEA:14501]
  L-homoserine = 2-oxobutanoate + NH4(+) [RHEA:24923]
  L-selenocystathionine + H2O = L-selenocysteine + 2-oxobutanoate + NH4(+) [RHEA:31151]

Pathway: L-cysteine biosynthesis (amino-acid biosynthesis) in Perca fluviatilis.
